# Protein export - Thalassobellus suaedae
KEGG pathway tsx03060
Organism: Thalassobellus suaedae (Prokaryotes > Bacteria > Bacteroidota > Thalassobellus)
Derived from the reference map by orthology, which does not show that the pathway is active here.
Only part of this genome's gene assignments is listed here.
Class: Genetic Information Processing > Folding, sorting and degradation

The protein export is the active transport of proteins from the cytoplasm to the exterior of the cell, or to the periplasmic compartment in Gram-negative bacteria. The sec dependent pathway is the general protein export system that transports newly synthesized proteins into or across the cell membrane. The translocation channel is formed from a conserved trimeric membrane protein complex, called the Sec61/SecY complex. The twin-arginine translocation (Tat) pathway is another protein transport system that transports folded proteins in bacteria, archaea, and chloroplasts. Many Tat systems comprise three functionally different membrane proteins, TatA, TatB, and TatC, but TatA and TatE seem to have overlapping functions, with TatA having by far the more important role.

## Genes
  secA (RHP49_11945): (GenBank) preprotein translocase subunit SecA [K03070; EC 7.4.2.8]
  secE (RHP49_11685): preprotein translocase subunit SecE [K03073]
  secG (RHP49_09360): preprotein translocase subunit SecG [K03075]
  secY (RHP49_03755): preprotein translocase subunit SecY [K03076]
  lepB (RHP49_10885): (GenBank) signal peptidase I [K03100; EC 3.4.21.89]
  RHP49_05950: lipoprotein signal peptidase [K03101; EC 3.4.23.36]
  lspA (RHP49_09145): (GenBank) signal peptidase II [K03101; EC 3.4.23.36]
  ffh (RHP49_03655): (GenBank) signal recognition particle protein [K03106; EC 3.6.5.4]
  ftsY (RHP49_11900): fused signal recognition particle receptor [K03110]
  tatA (RHP49_06950): twin-arginine translocase TatA/TatE family subunit [K03116]
  tatC (RHP49_12215): sec-independent protein translocase protein TatC [K03118]
  yajC (RHP49_12285): preprotein translocase subunit YajC [K03210]
  secDF (RHP49_03540): SecD/SecF fusion protein [K12257]
